Organism: Cucumis sativus L.
Source: MapMan bin assignment (PLAZA 5.0)

Genes assigned to this bin (1):
- CsaV3_1G041320

MapMan bin: Photosynthesis > calvin cycle > ribulose-1,5-bisphosphat carboxylase/oxygenase (RuBisCo) activity > RuBisCo assembly > auxiliary co-chaperone (CPN20)
Identifier: 1.2.1.2.2
Parent bin: Photosynthesis > calvin cycle > ribulose-1,5-bisphosphat carboxylase/oxygenase (RuBisCo) activity > RuBisCo assembly
